A KEGG organism pathway
Organism: Azospirillum sp. TSH100 (Prokaryotes > Bacteria > Alphaproteobacteria > Azospirillum)
Genes are placed on KEGG's reference pathway by orthology. The organism may not use every step.

[Genes]
- secY (E6C72_06970): preprotein translocase subunit SecY [K03076]
- secE (E6C72_06805): preprotein translocase subunit SecE [K03073]
- secG (E6C72_10070): preprotein translocase subunit SecG [K03075]
- secF (E6C72_10455): protein translocase subunit SecF [K03074]
- secD (E6C72_10450): protein translocase subunit SecD [K12257]
- yajC (E6C72_10445): preprotein translocase subunit YajC [K03210]
- yidC (E6C72_06565): membrane protein insertase YidC [K03217]
- secA (E6C72_05860): preprotein translocase subunit SecA [K03070; EC 7.4.2.8]
- secB (E6C72_04405): protein-export chaperone SecB [K03071]
- E6C72_06525: signal recognition particle protein [K03106; EC 3.6.5.4]
- ftsY (E6C72_07895): signal recognition particle-docking protein FtsY [K03110]
- E6C72_01215: twin-arginine translocase TatA/TatE family subunit [K03116]
- E6C72_17205: twin-arginine translocase TatA/TatE family subunit [K03116]
- tatA (E6C72_21770): twin-arginine translocase TatA/TatE family subunit [K03116]
- tatB (E6C72_17210): twin-arginine translocase subunit TatB [K03117]
- tatC (E6C72_17215): twin-arginine translocase subunit TatC [K03118]
- lepB (E6C72_09110): signal peptidase I [K03100; EC 3.4.21.89]
- lspA (E6C72_07520): signal peptidase II [K03101; EC 3.4.23.36]

The pathway described above: Protein export - Azospirillum sp. TSH100
KEGG pathway azs03060
Class: Genetic Information Processing > Folding, sorting and degradation
